# RNA processing > pre-mRNA splicing > U2-type-intron-specific major spliceosome > U2 small nuclear ribonucleoprotein particle (snRNP) > splicing factor 3B complex > component SF3B1

Organism: Triticum dicoccoides
Source: MapMan bin assignment (PLAZA 5.0)

Genes assigned to this bin (3):
- TRIDC5BG002670
- LOC119315223 (splicing factor 3B subunit 1-like)
- LOC119323531 (splicing factor 3B subunit 1-like)

Identifier: 16.2.1.2.4.1
Parent bin: RNA processing > pre-mRNA splicing > U2-type-intron-specific major spliceosome > U2 small nuclear ribonucleoprotein particle (snRNP) > splicing factor 3B complex
